MapMan bin: Nutrient uptake > sulfur assimilation > sulfite detoxification
Species: Selaginella moellendorffii
Database: MapMan bin assignment (PLAZA 5.0)
Identifier: 25.2.2
Parent bin: Nutrient uptake > sulfur assimilation
Child terms with annotated genes: Nutrient uptake > sulfur assimilation > sulfite detoxification > sulfite oxidase (1)

Nutrient uptake > sulfur assimilation > sulfite detoxification > sulfite oxidase (1):
SMO145G0143
